Reactions with no subsystem in Micromonospora cremea DSM 45599
Subsystem of EMBL GEMs Micromonospora cremea DSM 45599, a genome-scale metabolic model of Micromonospora cremea DSM 45599. It holds 20 reactions and 12 genes.

1. Cystathionine b synthase (CYSTS_2)
   L-Homocysteine + L-Serine → H2O + L Cystathionine  (cytosol)

2. Cystathionine g lyase (CYSTGL_1)
   H2O + L Cystathionine → 2-Oxobutanoate + L-Cysteine + Ammonium  (cytosol)
   Genes: WP_074317698.1

3. Cysteine lyase (nadph) (CYSLY3)
   L-Cysteine + H+ + NADPH → L-Alanine + Hydrogen sulfide + NADP+  (cytosol)
   Genes: WP_074317783.1

4. Biomass reaction (Growth)
   0.000215957 10-Formyltetrahydrofolate + 0.497466 L-Alanine + 0.000215957 S-Adenosyl-L-methionine + 0.286451 L-Arginine + 0.233442 L-Asparagine + 0.233442 L-Aspartate + 52.4155 ATP + 0.00504062 Calcium + 0.00504062 Chloride + 0.000557809 CoA + 9.68419e-05 Co2+ + 0.129292 CTP + 0.000686609 Cu2+ + 0.0886878 L-Cysteine + 0.0253397 DATP + 0.0261638 DCTP + 0.0261638 DGTP + 0.0253397 DTTP + 0.000215957 FAD + 0.00650293 Fe2+ + 0.00756142 Fe3+ + 0.254849 L-Glutamine + 0.254849 L-Glutamate + 0.59329 Glycine + 0.208303 GTP + 47.0666 H2O + 0.0917461 L-Histidine + 0.281354 L-Isoleucine + 0.189029 Potassium + 0.436303 L-Leucine + 0.332324 L-Lysine + 0.148832 L-Methionine + 0.00840103 Magnesium + 0.000215957 5,10-Methylenetetrahydrofolate + 0.000669178 Mn2+ + 9.68419e-05 Menaquinol 8 + 0.00177318 NAD+ + 0.000432883 NADP+ + 0.179414 L-Phenylalanine + 0.214074 L-Proline + 0.000215957 Pyridoxal 5'-phosphate + 0.000215957 Riboflavin + 0.208977 L-Serine + 0.004201 Sulfate + 0.000215957 5,6,7,8-Tetrahydrofolate + 0.000215957 Thiamine diphosphate + 0.245675 L-Threonine + 0.0550478 L-Tryptophan + 0.133541 L-Tyrosine + 0.0968419 Undecaprenyl-diphospho-N-acetylmuramoyl-(N-acetylglucosamine)-L-ala-D-glu-meso-2,6-diaminopimeloyl-D-ala-D-ala + 0.139553 UTP + 0.409798 L-Valine + 0.000330231 Zinc → 52.2462 ADP + 52.2462 H+ + 52.242 Phosphate + 0.749462 Diphosphate  (cytosol)

5. ECHH 0 (ECHH_0)
   H2 + 2 Ferredoxin (oxidized) 2[4Fe-4S] ⇌ 2 H+ + 2 Ferredoxin (reduced) 2[4Fe-4S]  (cytosol)

6. 3 hydroxyacyl CoA dehydratase  3 hydroxydodecanoyl CoA (ECOAH5_2)
   (S)-3-Hydroxydodecanoyl-CoA ⇌ H2O + Trans Dodec 2 enoyl CoA  (cytosol)
   Genes: WP_074312752.1 or WP_074315854.1

7. 3 hydroxyacyl CoA dehydrogenase  acetoacetyl CoA (HACD1_2)
   Acetoacetyl-CoA + H+ + NADH ⇌ NAD+ + S 3 Hydroxybutyryl CoA  (cytosol)
   Genes: WP_074314024.1

8. 3 hydroxyacyl CoA dehydratase  3 hydroxybutanoyl CoA (ECOAH1_2)
   S 3 Hydroxybutyryl CoA ⇌ Crotonoyl-CoA + H2O  (cytosol)
   Genes: WP_074312752.1 or WP_074315854.1

9. Acetohydroxy acid isomeroreductase (KARA1i), EC 1.1.1.86
   (S)-2-Acetolactate + H+ + NADPH → (R)-2,3-Dihydroxy-3-methylbutanoate + NADP+  (cytosol)
   Genes: WP_074317649.1

10. 3-ketoacyl-CoA thiolase (KAT2), EC 2.3.1.9
   3-Oxohexanoyl-CoA + CoA → Acetyl-CoA + Butanoyl-CoA  (cytosol)
   Genes: WP_074315374.1 or WP_074315823.1

11. Hydroxymethylglutaryl CoA synthase (ir) (HMGCOASi), EC 2.3.3.10
   Acetoacetyl-CoA + Acetyl-CoA + H2O → CoA + H+ + Hydroxymethylglutaryl CoA  (cytosol)

12. 3-ketoacyl-CoA thiolase (KAT3), EC 2.3.1.9
   3-Oxooctanoyl-CoA + CoA → Acetyl-CoA + Hexanoyl-CoA (n-C6:0CoA)  (cytosol)
   Genes: WP_074315374.1 or WP_074315823.1

13. 3-ketoacyl-CoA thiolase (KAT4), EC 2.3.1.9
   3-Oxodecanoyl-CoA + CoA → Acetyl-CoA + Octanoyl-CoA (n-C8:0CoA)  (cytosol)
   Genes: WP_074315374.1 or WP_074315823.1

14. 3-ketoacyl-CoA thiolase (KAT5), EC 2.3.1.9
   3-Oxododecanoyl-CoA + CoA → Acetyl-CoA + Decanoyl-CoA (n-C10:0CoA)  (cytosol)
   Genes: WP_074315374.1 or WP_074315823.1

15. 3-ketoacyl-CoA thiolase (KAT6), EC 2.3.1.9
   3-Oxotetradecanoyl-CoA + CoA → Acetyl-CoA + Dodecanoyl-CoA (n-C12:0CoA)  (cytosol)
   Genes: WP_074315374.1 or WP_074315823.1

16. 3-ketoacyl-CoA thiolase (KAT7), EC 2.3.1.9
   3-Oxohexadecanoyl-CoA + CoA → Acetyl-CoA + Tetradecanoyl-CoA (n-C14:0CoA)  (cytosol)
   Genes: WP_074315374.1 or WP_074315823.1

17. OP4ENH3, EC 4.2.1.80
   H2O + 2-Oxopent-4-enoate → 4-Hydroxy-2-oxopentanoate  (cytosol)
   Genes: WP_074313813.1

18. HOPNTAL3, EC 4.1.3.39
   4-Hydroxy-2-oxopentanoate → Acetaldehyde + Pyruvate  (cytosol)
   Genes: WP_074313815.1

19. Phosphoglycerate mutase (PGM_1), EC 5.4.2.12
   3-Phospho-D-glycerate ⇌ D-Glycerate 2-phosphate  (cytosol)
   Genes: WP_074313709.1

20. PPGKr, EC 3.1.3.9
   D-Glucose 6-phosphate + H2O → D-Glucose + Phosphate  (cytosol)
   Genes: WP_074314760.1

Genes: WP_074317783.1, WP_074317698.1, WP_074312752.1, WP_074315854.1, WP_074314024.1, WP_074313815.1, WP_074317649.1, WP_074315374.1, WP_074315823.1, WP_074313813.1, WP_074313709.1, WP_074314760.1